AGORA2 Enterococcus massiliensis DSM 100308: Pentose and glucuronate interconversions
Organism: Enterococcus massiliensis DSM 100308
16 reactions and 15 genes.

1. arabinose-5-phosphate isomerase (A5PISO), EC 5.3.1.13
   D-ribulose 5-phosphate(2-) ⇌ D-Arabinose 5-phosphate  (cytosol)
   Genes: BN1875_RS02280

2. L-arabinitol:NADP oxidoreductase (ABTOXy), EC 1.1.1.21
   L-arabinitol + Nicotinamide adenine dinucleotide phosphate ⇌ L-arabinose + proton + Nicotinamide adenine dinucleotide phosphate - reduced  (cytosol)
   Genes: BN1875_RS05855

3. L-arabinose isomerase (ARAI), EC 5.3.1.4
   L-arabinose ⇌ L-Ribulose  (cytosol)
   Genes: BN1875_RS04210

4. altronate hydrolase (ALTRH), EC 4.2.1.7
   D-Altronate → 2-Dehydro-3-deoxy-D-gluconate + Water  (cytosol)
   Genes: BN1875_RS05450

5. 2-dehydro-3-deoxygluconokinase (DDGLK), EC 2.7.1.178, 2.7.1.45
   2-Dehydro-3-deoxy-D-gluconate + ATP → 2-Dehydro-3-deoxy-D-gluconate 6-phosphate + ADP + proton  (cytosol)
   Genes: BN1875_RS08450

6. 2-deoxy-D-gluconate 3-dehydrogenase (DGC3D2)
   2-Dehydro-3-deoxy-D-gluconate + Nicotinamide adenine dinucleotide ⇌ 2,5-Diketo-3-deoxy-D-gluconate + proton + Nicotinamide adenine dinucleotide - reduced  (cytosol)
   Genes: BN1875_RS08440

7. 2-deoxy-D-gluconate 3-dehydrogenase (DOGDH)
   2-Deoxy-D-gluconate + Nicotinamide adenine dinucleotide ⇌ 3-Dehydro-2-deoxy-D-gluconate + proton + Nicotinamide adenine dinucleotide - reduced  (cytosol)
   Genes: BN1875_RS08440

8. glucuronate isomerase (D-glucuronate) (GUI1), EC 5.3.1.12
   D-glucuronate ⇌ D-Fructuronate  (cytosol)
   Genes: BN1875_RS05445 or BN1875_RS04590

9. Mannonate oxidoreductase (MANAO), EC 1.1.1.57
   D-Mannonate + Nicotinamide adenine dinucleotide ⇌ D-Fructuronate + proton + Nicotinamide adenine dinucleotide - reduced  (cytosol)
   Genes: BN1875_RS04580

10. glucuronate isomerase (D-galacturonate) (GUI2), EC 5.3.1.12
   D-Galacturonate ⇌ D-Tagaturonate  (cytosol)
   Genes: BN1875_RS04590 or BN1875_RS05445

11. tagaturonate reductase (TAGURr), EC 1.1.1.58
   D-Altronate + Nicotinamide adenine dinucleotide ⇌ proton + Nicotinamide adenine dinucleotide - reduced + D-Tagaturonate  (cytosol)
   Genes: BN1875_RS05455 or BN1875_RS05455

12. Lyxose isomerase (LYXI), EC 5.3.1.15
   L-Lyxose → L-xylulose  (cytosol)
   Genes: BN1875_RS04015

13. Rhamnulokinase (RMK2), EC 2.7.1.5
   ATP + L-xylulose ⇌ ADP + proton + L-Xylulose 1-phosphate  (cytosol)
   Genes: BN1875_RS04020

14. D-mannonate hydrolyase (MNNH), EC 4.2.1.8
   D-Mannonate → 2-Dehydro-3-deoxy-D-gluconate + Water  (cytosol)
   Genes: BN1875_RS04585

15. L-ribulose-phosphate 4-epimerase (RBP4E), EC 5.1.3.4
   L-Ribulose 5-phosphate ⇌ D-xylulose 5-phosphate(2-)  (cytosol)
   Genes: BN1875_RS04215

16. xylose isomerase (XYLI1), EC 5.3.1.5
   aldehydo-D-xylose ⇌ D-xylulose  (cytosol)
   Genes: BN1875_RS10120